Ubiquinone and other terpenoid-quinone biosynthesis in Shewanella hanedai
Subsystem of Shewanella_hanedai_NWS_MAG_00004_testmultiplegenomes (TheMEMOLab/SalmonMicrobialGenomeAtlas_SMGA), a genome-scale metabolic model of Shewanella hanedai. It holds 20 reactions and 11 genes.

- 2-Octaprenyl-3-methyl-6-methoxy-1,4-benzoquinone + NADPH + O2 -> H2O + NADP+ + 2-Octaprenyl-3-methyl-5-hydroxy-6-methoxy-1,4-benzoquinone in the cytosol. oxidoreductase, encoded by Shewanella_hanedai_NWS_MAG_00004__testmultiplegenomes.RAST.CDS.1233.
- S-Adenosyl-L-methionine + 2-Octaprenyl-3-methyl-5-hydroxy-6-methoxy-1,4-benzoquinone <-> S-Adenosyl-L-homocysteine + Ubiquinone-8 in the cytosol. 3-demethylubiquinone-9 3-o-methyltransferase, encoded by Shewanella_hanedai_NWS_MAG_00004__testmultiplegenomes.RAST.CDS.343 or Shewanella_hanedai_NWS_MAG_00004__testmultiplegenomes.RAST.CDS.343.
- chorismate -> 4-hydroxybenzoate + Pyruvate in the cytosol. Chorismate pyruvate lyase (EC 4.1.3.40), encoded by Shewanella_hanedai_NWS_MAG_00004__testmultiplegenomes.RAST.CDS.1953.
- 4-hydroxybenzoate + all-trans-Octaprenyl diphosphate -> 3-Octaprenyl-4-hydroxybenzoate + Diphosphate in the cytosol. Hydroxybenzoate octaprenyltransferase (EC 2.5.1.39), no gene assigned.
- 3-Octaprenyl-4-hydroxybenzoate + H+ -> 2-Octaprenylphenol + CO2 in the cytosol. Octaprenyl-hydroxybenzoate decarboxylase (EC 4.1.1.98), encoded by Shewanella_hanedai_NWS_MAG_00004__testmultiplegenomes.RAST.CDS.157.
- 2-Octaprenylphenol + 2 ATP + 3 H2O + NAD+ -> 2-Octaprenyl-6-hydroxyphenol + 2 ADP + 3 H+ + NADH + 2 phosphate in the cytosol. 2-Octaprenylphenol hydroxylase (anaerobic), no gene assigned.
- 2-Octaprenyl-6-hydroxyphenol + S-Adenosyl-L-methionine -> 2-Octaprenyl-6-methoxyphenol + S-Adenosyl-L-homocysteine + H+ in the cytosol. 2-octaprenyl-6-hydroxyphenol methylase (EC 2.1.1.222), encoded by Shewanella_hanedai_NWS_MAG_00004__testmultiplegenomes.RAST.CDS.343 or Shewanella_hanedai_NWS_MAG_00004__testmultiplegenomes.RAST.CDS.343.
- 2-Octaprenyl-6-methoxyphenol + 2 ATP + 3 H2O + NAD+ -> 2-Octaprenyl-6-methoxy-1,4-benzoquinol + 2 ADP + 3 H+ + NADH + 2 phosphate in the cytosol. 2-octaprenyl-6-methoxyphenol hydroxylase (anaerobic), no gene assigned.
- 2-Octaprenyl-6-methoxy-1,4-benzoquinol + S-Adenosyl-L-methionine -> 2-Octaprenyl-3-methyl-6-methoxy- 1,4-benzoquinol + S-Adenosyl-L-homocysteine + H+ in the cytosol. 2-Octaprenyl-6-methoxy-benzoquinol methylase (EC 2.1.1.201), encoded by Shewanella_hanedai_NWS_MAG_00004__testmultiplegenomes.RAST.CDS.2259.
- 2-Octaprenyl-3-methyl-6-methoxy- 1,4-benzoquinol + 2 ATP + 3 H2O + NAD+ -> 2-Octaprenyl-3-methyl-5-hydroxy-6-methoxy-1,4-benzoquinol + 2 ADP + 3 H+ + NADH + 2 phosphate in the cytosol. 2-Octaprenyl-3-methyl-6-methoxy-1,4-benzoquinol hydroxylase (anaerobic), no gene assigned.
- 2-Octaprenyl-3-methyl-5-hydroxy-6-methoxy-1,4-benzoquinol + S-Adenosyl-L-methionine -> S-Adenosyl-L-homocysteine + H+ + Ubiquinol-8 in the cytosol. 3-Dimethylubiquinonol 3-methyltransferase (EC 2.1.1.64), encoded by Shewanella_hanedai_NWS_MAG_00004__testmultiplegenomes.RAST.CDS.343.
- chorismate <-> Isochorismate in the cytosol. isochorismate synthase (EC 5.4.4.2), encoded by Shewanella_hanedai_NWS_MAG_00004__testmultiplegenomes.RAST.CDS.1147.
- 2-Oxoglutarate + H+ + Isochorismate -> 2-Succinyl-5-enolpyruvyl-6-hydroxy-3-cyclohexene-1-carboxylate + CO2 in the cytosol. 2-succinyl-5-enolpyruvyl-6-hydroxy-3-cyclohexene-1-carboxylic-acid synthase, encoded by Shewanella_hanedai_NWS_MAG_00004__testmultiplegenomes.RAST.CDS.2591.
- 2-Succinyl-5-enolpyruvyl-6-hydroxy-3-cyclohexene-1-carboxylate -> 2-Succinyl-6-hydroxy-2,4-cyclohexadiene-1-carboxylate + Pyruvate in the cytosol. 2-succinyl-6-hydroxy-2,4-cyclohexadiene-1-carboxylate synthase (EC 4.2.99.20), encoded by Shewanella_hanedai_NWS_MAG_00004__testmultiplegenomes.RAST.CDS.2590.
- 2-Succinyl-6-hydroxy-2,4-cyclohexadiene-1-carboxylate -> H2O + o-Succinylbenzoate in the cytosol. O-succinylbenzoate-CoA synthase (EC 4.2.1.113), encoded by Shewanella_hanedai_NWS_MAG_00004__testmultiplegenomes.RAST.CDS.2589.
- ATP + CoA + o-Succinylbenzoate -> AMP + Diphosphate + O-Succinylbenzoyl-CoA in the cytosol. o-succinylbenzoate-CoA ligase (EC 6.2.1.26), encoded by Shewanella_hanedai_NWS_MAG_00004__testmultiplegenomes.RAST.CDS.2588.
- H+ + O-Succinylbenzoyl-CoA -> 1,4-Dihydroxy-2-naphthoyl-CoA + H2O in the cytosol. 1,4-dihydroxy-2-naphthoyl-CoA synthase, encoded by Shewanella_hanedai_NWS_MAG_00004__testmultiplegenomes.RAST.CDS.1423.
- O-Succinylbenzoyl-CoA -> CoA + 1,4-Dihydroxy-2-naphthoate in the cytosol. naphthoate synthase (EC 4.1.3.36), encoded by Shewanella_hanedai_NWS_MAG_00004__testmultiplegenomes.RAST.CDS.1423.
- 1,4-Dihydroxy-2-naphthoate + H+ + all-trans-Octaprenyl diphosphate -> 2-Demethylmenaquinol 8 + CO2 + Diphosphate in the cytosol. 1,4-dihydroxy-2-naphthoate octaprenyltransferase (EC 2.5.1.74), no gene assigned.
- 2-Demethylmenaquinol 8 + S-Adenosyl-L-methionine -> S-Adenosyl-L-homocysteine + H+ + Menaquinol 8 in the cytosol. S-adenosylmethione:2-demthylmenaquinole methyltransferase (menaquinone 8) (EC 2.1.1.163), encoded by Shewanella_hanedai_NWS_MAG_00004__testmultiplegenomes.RAST.CDS.2259.